Amino acid metabolism > biosynthesis > pyruvate family > pyruvate-derived amino acids > leucine > isopropylmalate isomerase heterodimer > large subunit
Brassica rapa, MapMan bin assignment (PLAZA 5.0)

Identifier: 4.1.3.2.5.2.1
Parent bin: Amino acid metabolism > biosynthesis > pyruvate family > pyruvate-derived amino acids > leucine > isopropylmalate isomerase heterodimer

Genes assigned to this bin (2):
- BraA04t16563Z
- BraA08t32699Z
